Organism: Utricularia gibba
Source: MapMan bin assignment (PLAZA 5.0)

Component VPS11 (1):
unitig_37.g12597

Component VPS18 (1):
unitig_0.g1433

Component VPS33 (1):
unitig_899.g14450

Component VPS39 (1):
unitig_52.g17587

Component VPS41/VAM2 (1):
unitig_22.g5654

Component VPS3 (1):
unitig_747.g21990

Component VPS8 (1):
unitig_736.g22806

MapMan bin: Vesicle trafficking > post-Golgi trafficking > vesicle tethering > HOPS/CORVET tethering complexes
Identifier: 22.3.4.9
Parent bin: Vesicle trafficking > post-Golgi trafficking > vesicle tethering
Child terms with annotated genes: Vesicle trafficking > post-Golgi trafficking > vesicle tethering > HOPS/CORVET tethering complexes > component VPS11 (1); Vesicle trafficking > post-Golgi trafficking > vesicle tethering > HOPS/CORVET tethering complexes > component VPS18 (1); Vesicle trafficking > post-Golgi trafficking > vesicle tethering > HOPS/CORVET tethering complexes > component VPS33 (1); Vesicle trafficking > post-Golgi trafficking > vesicle tethering > HOPS/CORVET tethering complexes > HOPS-specific component VPS39 (1); Vesicle trafficking > post-Golgi trafficking > vesicle tethering > HOPS/CORVET tethering complexes > HOPS-specific component VPS41/VAM2 (1); Vesicle trafficking > post-Golgi trafficking > vesicle tethering > HOPS/CORVET tethering complexes > CORVET-specific component VPS3 (1); Vesicle trafficking > post-Golgi trafficking > vesicle tethering > HOPS/CORVET tethering complexes > CORVET-specific component VPS8 (1)
